Cellular respiration > oxidative phosphorylation > cytochrome c reductase complex > component QCR10
Vanilla planifolia, MapMan bin assignment (PLAZA 5.0)

Identifier: 2.4.3.9
Parent bin: Cellular respiration > oxidative phosphorylation > cytochrome c reductase complex

Genes assigned to this bin (2):
- HPP92_000774
- HPP92_026799
